Spermidine biosynthesis in Aquimarina algicola

Class: Amine and polyamine biosynthesis. Proteins placed by automatic annotation (unreviewed entries).

Sub-pathway: spermidine from putrescine
Step 1 of 1: spermidine synthase (EC 2.5.1.16). Genes: speE (FHK87_03015, A0A504JK84), speE (FHK87_03005, A0A504JS45)
  S-adenosyl 3-(methylsulfanyl)propylamine + putrescine = S-methyl-5'-thioadenosine + spermidine + H(+) [RHEA:12721]
